A KEGG organism pathway
Organism: Tianxiuia mixotrophica (Prokaryotes > Bacteria > Clostridia > Tianxiuia)
Derived from the reference map by orthology, which does not show that the pathway is active here.
Only part of this genome's gene assignments is listed here.

## Reactions
L-Methionine => S-Adenosyl-L-methionine. Orthophosphate + Diphosphate + S-Adenosyl-L-methionine <=> ATP + L-Methionine + H2O (R00177, EC 2.5.1.6). Catalysed by S-adenosylmethionine synthetase: metK (ACQ4KW_18945).

The pathway described above: One carbon pool by folate - Tianxiuia mixotrophica
KEGG pathway tmix00670
Class: Metabolism > Metabolism of cofactors and vitamins
